# Predicted complex C2CD2-DYNC1H1-DYNC1I2-DYNC1LI1 and others
Organism: Homo sapiens
Complex Portal accession: CPX-21105

Components:
1. DYNC1LI2 (Cytoplasmic dynein 1 light intermediate chain 2, UniProt O43237)
2. DYNLT3 (Dynein light chain Tctex-type 3, UniProt P51808)
3. PCBP4 (Poly(rC)-binding protein 4, UniProt P57723)
4. DYNLT1 (Dynein light chain Tctex-type 1, UniProt P63172)
5. DYNC1I2 (Cytoplasmic dynein 1 intermediate chain 2, UniProt Q13409)
6. DYNC1H1 (Cytoplasmic dynein 1 heavy chain 1, UniProt Q14204)
7. DYNLRB1 (Dynein light chain roadblock-type 1, UniProt Q9NP97)
8. C2CD2 (C2 domain-containing protein 2, UniProt Q9Y426)
9. DYNC1LI1 (Cytoplasmic dynein 1 light intermediate chain 1, UniProt Q9Y6G9)

hu.MAP: huMAP3_08818.1
Evidence: machine learning method evidence used in automatic assertion (ECO:0008004)